Pathway: Carbon fixation pathways in prokaryotes - Candidatus Formimonas warabiya
KEGG pathway fwa00720
Organism: Candidatus Formimonas warabiya (Prokaryotes > Bacteria > Clostridia > Formimonas)
The steps and any description are KEGG's general ones. This genome's genes are matched to them by orthology.
Class: Metabolism > Energy metabolism

Reductive acetyl-CoA pathway (Wood-Ljungdahl pathway) (module M00377, complete in this genome):
(1) CO2 => CO. CO + H2O + 2 Oxidized ferredoxin <=> CO2 + 2 Reduced ferredoxin + 2 H+ (R07157, EC 1.2.7.4). Catalysed by anaerobic carbon-monoxide dehydrogenase iron sulfur subunit: DCMF_16845; anaerobic carbon-monoxide dehydrogenase catalytic subunit: DCMF_02985, DCMF_05870, DCMF_16840.
(2) From the substrate of step 1: CO2 => Formate. Formate + NADP+ <=> CO2 + NADPH + H+ (R00134, EC 1.17.1.10). Catalysed by formate dehydrogenase (NADP+) alpha subunit: DCMF_14065.
(3) Formate + Tetrahydrofolate => 10-Formyltetrahydrofolate. Tetrahydrofolate + Formate + ATP <=> ADP + Orthophosphate + 10-Formyltetrahydrofolate (R00943, EC 6.3.4.3). Catalysed by formate--tetrahydrofolate ligase: DCMF_23035.
(4) 10-Formyltetrahydrofolate => 5,10-Methenyltetrahydrofolate. 5,10-Methenyltetrahydrofolate + H2O <=> 10-Formyltetrahydrofolate + H+ (R01655, EC 3.5.4.9). Catalysed by methylenetetrahydrofolate dehydrogenase (NADP+) / methenyltetrahydrofolate cyclohydrolase: DCMF_01820; methenyltetrahydrofolate cyclohydrolase: DCMF_01815, DCMF_10670.
(5) 5,10-Methenyltetrahydrofolate => 5,10-Methylenetetrahydrofolate. 5,10-Methylenetetrahydrofolate + NADP+ <=> 5,10-Methenyltetrahydrofolate + NADPH (R01220, EC 1.5.1.5). Catalysed by methylenetetrahydrofolate dehydrogenase (NADP+) / methenyltetrahydrofolate cyclohydrolase: DCMF_01820.
(6) 5,10-Methylenetetrahydrofolate => 5-Methyltetrahydrofolate. 5-Methyltetrahydrofolate + NAD+ <=> 5,10-Methylenetetrahydrofolate + NADH + H+ (R07168, EC 1.5.1.54). Catalysed by methylenetetrahydrofolate reductase (NADH): DCMF_05835.
(7) CO + 5-Methyltetrahydrofolate => Tetrahydrofolate + Acetyl-CoA. 5-Methyltetrahydrofolate + Co(I) corrinoid protein + H+ <=> Methyl-Co(III) corrinoid protein + Tetrahydrofolate (R02289, EC 2.1.1.258, 2.1.1.378). Catalysed by 5-methyltetrahydrofolate corrinoid/iron sulfur protein methyltransferase: DCMF_02510, DCMF_05840, DCMF_07395, DCMF_07885, DCMF_08110, DCMF_08795, DCMF_12955, DCMF_16370, DCMF_23120, DCMF_26780, DCMF_27825, DCMF_27850, DCMF_28165, DCMF_28355; [methyl-Co(III) glycine betaine-specific corrinoid protein]---tetrahydrofolate methyltransferase: DCMF_08820. Then: Acetyl-CoA + Co(I) corrinoid protein + H+ <=> CO + Methyl-Co(III) corrinoid protein + CoA (R08433, EC 2.3.1.169). Catalysed by acetyl-CoA synthase: DCMF_05865. Alternatively: Tetrahydrofolate + Acetyl-CoA <=> 5-Methyltetrahydrofolate + CoA + CO (R10243, EC 2.1.1.258, 2.3.1.169). Catalysed by acetyl-CoA decarbonylase/synthase, CODH/ACS complex subunit delta: DCMF_05845; acetyl-CoA decarbonylase/synthase, CODH/ACS complex subunit gamma: DCMF_05860; acetyl-CoA synthase: DCMF_05865; 5-methyltetrahydrofolate corrinoid/iron sulfur protein methyltransferase: DCMF_02510, DCMF_05840, DCMF_07395, DCMF_07885, DCMF_08110, DCMF_08795, DCMF_12955, DCMF_16370, DCMF_23120, DCMF_26780, DCMF_27825, DCMF_27850, DCMF_28165, DCMF_28355.

Phosphate acetyltransferase-acetate kinase pathway, acetyl-CoA => acetate (module M00579, complete in this genome):
(1) Acetyl-CoA <=> Acetyl phosphate. Acetyl-CoA + Orthophosphate <=> CoA + Acetyl phosphate (R00230, EC 2.3.1.8). Catalysed by putative phosphotransacetylase: DCMF_11510, DCMF_13860, DCMF_27360.
(2) Acetyl phosphate <=> Acetate. ATP + Acetate <=> ADP + Acetyl phosphate (R00315, EC 2.7.2.1). Catalysed by acetate kinase: DCMF_07630.

Reductive citrate cycle (Arnon-Buchanan cycle) (module M00173, partly present):
(1) Acetyl-CoA => Pyruvate. 2 Reduced ferredoxin + Acetyl-CoA + CO2 + 2 H+ <=> 2 Oxidized ferredoxin + Pyruvate + CoA (R01196, EC 1.2.7.1, 1.2.7.11). Catalysed by pyruvate ferredoxin oxidoreductase alpha subunit: porA (DCMF_08025); pyruvate ferredoxin oxidoreductase beta subunit: DCMF_08030, DCMF_13985, DCMF_17495; pyruvate ferredoxin oxidoreductase delta subunit: DCMF_08020, DCMF_13975, DCMF_17505, DCMF_23195; pyruvate ferredoxin oxidoreductase gamma subunit: DCMF_08015, DCMF_13970, DCMF_17510; 2-oxoglutarate/2-oxoacid ferredoxin oxidoreductase subunit alpha: DCMF_00440, DCMF_06125, DCMF_09680, DCMF_10360, DCMF_18355, DCMF_22710, DCMF_28365; 2-oxoglutarate/2-oxoacid ferredoxin oxidoreductase subunit beta: DCMF_00445, DCMF_06120, DCMF_09675, DCMF_10355, DCMF_18360, DCMF_22715, DCMF_28370; pyruvate-ferredoxin/flavodoxin oxidoreductase: DCMF_18240. Alternatively: Pyruvate + CoA + Oxidized flavodoxin <=> Acetyl-CoA + CO2 + Reduced flavodoxin (R10866, EC 1.2.8.1). Catalysed by pyruvate-ferredoxin/flavodoxin oxidoreductase: DCMF_18240.
(2) Pyruvate => Phosphoenolpyruvate. ATP + Pyruvate + Orthophosphate <=> AMP + Phosphoenolpyruvate + Diphosphate (R00206, EC 2.7.9.1). Catalysed by pyruvate, orthophosphate dikinase: DCMF_23575.
(3) Phosphoenolpyruvate => Oxaloacetate. Reaction R00345. No gene is listed for this step.
Alternative to steps 2-3: Pyruvate => Oxaloacetate. ATP + Pyruvate + HCO3- <=> ADP + Orthophosphate + Oxaloacetate (R00344, EC 6.4.1.1). Catalysed by pyruvate carboxylase: DCMF_24450.
(4) Oxaloacetate => (S)-Malate. Reaction R00342. No gene is listed for this step.
(5) (S)-Malate <=> Fumarate. (S)-Malate <=> Fumarate + H2O (R01082, EC 4.2.1.2). Catalysed by fumarate hydratase subunit alpha: DCMF_06095, DCMF_09475, DCMF_09600, DCMF_12060, DCMF_16010; fumarate hydratase subunit beta: DCMF_06090, DCMF_09480, DCMF_09605, DCMF_12055, DCMF_16005.
(6) Fumarate <=> Succinate. Quinone + Succinate <=> Hydroquinone + Fumarate (R02164, EC 1.3.5.1). Catalysed by succinate dehydrogenase flavoprotein subunit: DCMF_05520, DCMF_06105, DCMF_16020; succinate dehydrogenase iron-sulfur subunit: DCMF_05515, DCMF_06100, DCMF_16015; succinate dehydrogenase cytochrome b subunit: DCMF_05525, DCMF_06110, DCMF_16025.
(7) Succinate => Succinyl-CoA. ATP + Succinate + CoA <=> ADP + Orthophosphate + Succinyl-CoA (R00405, EC 6.2.1.5). Catalysed by succinyl-CoA synthetase alpha subunit: DCMF_00460, DCMF_09425, DCMF_16030; succinyl-CoA synthetase beta subunit: DCMF_00455, DCMF_09430.
(8) Succinyl-CoA => 2-Oxoglutarate. 2 Reduced ferredoxin + Succinyl-CoA + CO2 + 2 H+ <=> 2 Oxidized ferredoxin + 2-Oxoglutarate + CoA (R01197, EC 1.2.7.11, 1.2.7.3). Catalysed by 2-oxoglutarate/2-oxoacid ferredoxin oxidoreductase subunit alpha: DCMF_00440, DCMF_06125, DCMF_09680, DCMF_10360, DCMF_18355, DCMF_22710, DCMF_28365; 2-oxoglutarate/2-oxoacid ferredoxin oxidoreductase subunit beta: DCMF_00445, DCMF_06120, DCMF_09675, DCMF_10355, DCMF_18360, DCMF_22715, DCMF_28370; 2-oxoglutarate ferredoxin oxidoreductase subunit delta: DCMF_00435, DCMF_06130, DCMF_09685, DCMF_10365, DCMF_18370, DCMF_22705, DCMF_28360; 2-oxoglutarate ferredoxin oxidoreductase subunit gamma: DCMF_00450, DCMF_06115, DCMF_09670, DCMF_10350, DCMF_22720, DCMF_28375.
(9) 2-Oxoglutarate => Isocitrate. Isocitrate + NADP+ <=> 2-Oxoglutarate + CO2 + NADPH + H+ (R00267, EC 1.1.1.42). Catalysed by isocitrate dehydrogenase: DCMF_10370, DCMF_22700, DCMF_23990.
(10) Isocitrate => cis-Aconitate. Isocitrate <=> cis-Aconitate + H2O (R01900, EC 4.2.1.3). Catalysed by aconitate hydratase A / 2-methylisocitrate dehydratase: DCMF_01715, DCMF_16735.
(11) cis-Aconitate => Citrate. Citrate <=> cis-Aconitate + H2O (R01325, EC 4.2.1.3). Catalysed by aconitate hydratase A / 2-methylisocitrate dehydratase: DCMF_01715, DCMF_16735.
(12) Citrate => (3S)-Citryl-CoA. Reaction R01322. No gene is listed for this step.
(13) (3S)-Citryl-CoA => Oxaloacetate + Acetyl-CoA. Reaction R00354. No gene is listed for this step.

Further reactions:
Acetyl-CoA => Malonyl-CoA. ATP + Acetyl-CoA + HCO3- <=> ADP + Orthophosphate + Malonyl-CoA (R00742, EC 6.4.1.2). Catalysed by acetyl-CoA carboxylase biotin carboxyl carrier protein: DCMF_06355.
(S)-Methylmalonyl-CoA => (R)-Methylmalonyl-CoA. (R)-Methylmalonyl-CoA <=> (S)-Methylmalonyl-CoA (R02765, EC 5.1.99.1). Catalysed by methylmalonyl-CoA/ethylmalonyl-CoA epimerase: DCMF_05750, DCMF_07175.
(R)-Methylmalonyl-CoA <=> Succinyl-CoA (R00833, EC 5.4.99.2). Catalysed by methylmalonyl-CoA mutase, N-terminal domain: DCMF_05760, DCMF_07200, DCMF_12715, DCMF_16045, DCMF_16095; methylmalonyl-CoA mutase, C-terminal domain: DCMF_05755, DCMF_07205, DCMF_12710, DCMF_16040, DCMF_16090.
4-Hydroxybutyryl-CoA => Crotonoyl-CoA. 4-Hydroxybutyryl-CoA <=> Crotonoyl-CoA + H2O (R10782, EC 4.2.1.120). Catalysed by 4-hydroxybutyryl-CoA dehydratase / vinylacetyl-CoA-Delta-isomerase: DCMF_17520, DCMF_19260, DCMF_24550, DCMF_27885.
Acetoacetyl-CoA => Acetyl-CoA. 2 Acetyl-CoA <=> CoA + Acetoacetyl-CoA (R00238, EC 2.3.1.9). Catalysed by acetyl-CoA C-acetyltransferase: DCMF_06335, DCMF_17470, DCMF_19255, DCMF_21020, DCMF_26170, DCMF_27905.
Fumarate <=> Succinate. Fumarate + Coenzyme M + Coenzyme B <=> Succinate + Coenzyme M 7-mercaptoheptanoylthreonine-phosphate heterodisulfide (R10660, EC 1.3.4.1). Catalysed by fumarate reductase (CoM/CoB) subunit A: DCMF_09465; fumarate reductase (CoM/CoB) subunit B: DCMF_14880.
Acetate => Acetyl-CoA. ATP + Acetate + CoA <=> AMP + Diphosphate + Acetyl-CoA (R00235, EC 6.2.1.1). Catalysed by acetyl-CoA synthetase: DCMF_24555.

Modules complete in this genome:
Reductive acetyl-CoA pathway (Wood-Ljungdahl pathway) (M00377)
Phosphate acetyltransferase-acetate kinase pathway, acetyl-CoA => acetate (M00579)
